# Pyruvate metabolism - Babesia bovis
KEGG pathway bbo00620
Organism: Babesia bovis (Eukaryotes > Protists > Alveolates > Apicomplexans)
The steps and any description are KEGG's general ones. This genome's genes are matched to them by orthology.
Class: Metabolism > Carbohydrate metabolism

Reactions:
* Enzyme N6-(dihydrolipoyl)lysine <=> Enzyme N6-(lipoyl)lysine. Enzyme N6-(dihydrolipoyl)lysine + NAD+ <=> Enzyme N6-(lipoyl)lysine + NADH + H+ (R07618, EC 1.8.1.4). Catalysed by dihydrolipoyl dehydrogenase: BBOV_IV007190.
* Phosphoenolpyruvate => Oxaloacetate. Orthophosphate + Oxaloacetate <=> H2O + Phosphoenolpyruvate + CO2 (R00345, EC 4.1.1.31). Catalysed by phosphoenolpyruvate carboxylase: BBOV_II002090.
* Phosphoenolpyruvate => Pyruvate. ATP + Pyruvate <=> ADP + Phosphoenolpyruvate (R00200, EC 2.7.1.40). Catalysed by pyruvate kinase: BBOV_III010130, BBOV_III007000.
* Acetyl phosphate => Acetate. Acetyl phosphate + H2O <=> Acetate + Orthophosphate (R00317, EC 3.6.1.7). Catalysed by acylphosphatase: BBOV_IV011650.
* Acetate <=> Acetyl adenylate. ATP + Acetate <=> Diphosphate + Acetyl adenylate (R00316, EC 6.2.1.1). Catalysed by acetyl-CoA synthetase: BBOV_II003630.
* Acetyl adenylate <=> Acetyl-CoA. Acetyl adenylate + CoA <=> AMP + Acetyl-CoA (R00236, EC 6.2.1.1). Catalysed by acetyl-CoA synthetase: BBOV_II003630.
* Acetyl-CoA => Acetoacetyl-CoA. 2 Acetyl-CoA <=> CoA + Acetoacetyl-CoA (R00238, EC 2.3.1.9). Catalysed by acetyl-CoA C-acetyltransferase: BBOV_I002980.
* Oxaloacetate <=> Phosphoenolpyruvate. ATP + Oxaloacetate <=> ADP + Phosphoenolpyruvate + CO2 (R00341, EC 4.1.1.49). Catalysed by phosphoenolpyruvate carboxykinase (ATP): BBOV_I003550.
* Phosphoenolpyruvate => Pyruvate. Nucleoside triphosphate + Pyruvate <=> NDP + Phosphoenolpyruvate (R02320, EC 2.7.1.40). Catalysed by pyruvate kinase: BBOV_III010130, BBOV_III007000.
* (S)-Malate <=> Fumarate. (S)-Malate <=> Fumarate + H2O (R01082, EC 4.2.1.2). Catalysed by fumarate hydratase, class I: BBOV_I002540.
* (S)-Malate <=> Oxaloacetate. (S)-Malate + FAD <=> Oxaloacetate + FADH2 (R01257, EC 1.1.5.4). Catalysed by malate dehydrogenase (quinone): BBOV_III000580.
* (R)-S-Lactoylglutathione => (R)-Lactate. (R)-S-Lactoylglutathione + H2O <=> Glutathione + (R)-Lactate (R01736, EC 3.1.2.6). Catalysed by hydroxyacylglutathione hydrolase: BBOV_IV004560.
